Ubiquinone biosynthesis in Tardiphaga robiniae

Class: Cofactor biosynthesis. Proteins placed by automatic annotation (unreviewed entries).

Member: 4-hydroxybenzoate polyprenyltransferase (EC 2.5.1.39). Genes: ubiA (A4A58_08160, A0A163ZDI8)
  all-trans-octaprenyl diphosphate + 4-hydroxybenzoate = 4-hydroxy-3-(all-trans-octaprenyl)benzoate + diphosphate [RHEA:27782]
Member: 2-methoxy-6-polyprenyl-1,4-benzoquinol methylase (EC 2.1.1.201); demethylmenaquinone methyltransferase (EC 2.1.1.163). Genes: ubiE (A4A58_28490, A0A163YYL5)
  a 2-methoxy-6-(all-trans-polyprenyl)benzene-1,4-diol + S-adenosyl-L-methionine = a 5-methoxy-2-methyl-3-(all-trans-polyprenyl)benzene-1,4-diol + S-adenosyl-L-homocysteine + H(+) [RHEA:28286]
  a 2-demethylmenaquinol + S-adenosyl-L-methionine = a menaquinol + S-adenosyl-L-homocysteine + H(+) [RHEA:42640]
Member: 3-demethylubiquinol 3-O-methyltransferase (EC 2.1.1.64); 2-polyprenyl-6-hydroxyphenol methylase (EC 2.1.1.222). Genes: ubiG (A4A58_02225, A0A161RPE9)
  a 3-demethylubiquinol + S-adenosyl-L-methionine = a ubiquinol + S-adenosyl-L-homocysteine + H(+) [RHEA:44380]
  a 3-(all-trans-polyprenyl)benzene-1,2-diol + S-adenosyl-L-methionine = a 2-methoxy-6-(all-trans-polyprenyl)phenol + S-adenosyl-L-homocysteine + H(+) [RHEA:31411]
Other members. Genes: A4A58_04850 (A0A161RQB8), A4A58_24945 (A0A161SRL3), A4A58_28485 (A0A163YXT5)
